A KEGG organism pathway
Organism: Branchiostoma floridae (Florida lancelet) (Eukaryotes > Animals > other Chordates > Cephalochordates)
Projected from a reference pathway through KEGG orthologs, so not all of it need apply to this organism.

Reaction sequence 1
(1) Pyruvate + Thiamin diphosphate => 2-(alpha-Hydroxyethyl)thiamine diphosphate. Pyruvate + Thiamin diphosphate <=> 2-(alpha-Hydroxyethyl)thiamine diphosphate + CO2 (R00014, EC 1.2.4.1). Catalysed by pyruvate dehydrogenase E1 component subunit alpha: 118423212; pyruvate dehydrogenase E1 component subunit beta: 118415434.
(2) 2-(alpha-Hydroxyethyl)thiamine diphosphate + Enzyme N6-(lipoyl)lysine <=> [Dihydrolipoyllysine-residue acetyltransferase] S-acetyldihydrolipoyllysine + Thiamin diphosphate (R03270, EC 1.2.4.1). Catalysed by pyruvate dehydrogenase E1 component subunit alpha: 118423212; pyruvate dehydrogenase E1 component subunit beta: 118415434.
(3) [Dihydrolipoyllysine-residue acetyltransferase] S-acetyldihydrolipoyllysine <=> Acetyl-CoA + Enzyme N6-(dihydrolipoyl)lysine. Acetyl-CoA + Enzyme N6-(dihydrolipoyl)lysine <=> CoA + [Dihydrolipoyllysine-residue acetyltransferase] S-acetyldihydrolipoyllysine (R02569, EC 2.3.1.12). Catalysed by pyruvate dehydrogenase E2 component (dihydrolipoyllysine-residue acetyltransferase): 118404642.
Alternative to steps 1-3: Pyruvate => Acetyl-CoA. Pyruvate + CoA + NAD+ <=> Acetyl-CoA + CO2 + NADH + H+ (R00209, EC 1.2.1.104). Catalysed by pyruvate dehydrogenase E1 component subunit alpha: 118423212; pyruvate dehydrogenase E1 component subunit beta: 118415434; dihydrolipoyl dehydrogenase: 118408598; pyruvate dehydrogenase E2 component (dihydrolipoyllysine-residue acetyltransferase): 118404642.
(4) Enzyme N6-(dihydrolipoyl)lysine <=> Enzyme N6-(lipoyl)lysine. Enzyme N6-(dihydrolipoyl)lysine + NAD+ <=> Enzyme N6-(lipoyl)lysine + NADH + H+ (R07618, EC 1.8.1.4). Catalysed by dihydrolipoyl dehydrogenase: 118408598.

Further reactions
(S)-Malate <=> Pyruvate + CO2. (S)-Malate + NADP+ <=> Pyruvate + CO2 + NADPH + H+ (R00216, EC 1.1.1.40). Catalysed by malate dehydrogenase (oxaloacetate-decarboxylating)(NADP+): 118422842.
Oxaloacetate <=> (S)-Malate. (S)-Malate + NAD+ <=> Oxaloacetate + NADH + H+ (R00342, EC 1.1.1.37). Catalysed by malate dehydrogenase: 118417865; malate dehydrogenase: 118425725.
Phosphoenolpyruvate => Pyruvate. ATP + Pyruvate <=> ADP + Phosphoenolpyruvate (R00200, EC 2.7.1.40). Catalysed by pyruvate kinase: 118408074.
Acetyl phosphate => Acetate. Acetyl phosphate + H2O <=> Acetate + Orthophosphate (R00317, EC 3.6.1.7). Catalysed by acylphosphatase: 118430325, 118422490, 118422491, 118422493.
Acetate <=> Acetyl adenylate. ATP + Acetate <=> Diphosphate + Acetyl adenylate (R00316, EC 6.2.1.1). Catalysed by acetyl-CoA synthetase: 118409447, 118421444, 118431945.
Acetyl adenylate <=> Acetyl-CoA. Acetyl adenylate + CoA <=> AMP + Acetyl-CoA (R00236, EC 6.2.1.1). Catalysed by acetyl-CoA synthetase: 118409447, 118421444, 118431945.
Acetyl-CoA => Acetoacetyl-CoA. 2 Acetyl-CoA <=> CoA + Acetoacetyl-CoA (R00238, EC 2.3.1.9). Catalysed by acetyl-CoA C-acetyltransferase: 118413432, 118422406, 118422812.
Pyruvate => Oxaloacetate. ATP + Pyruvate + HCO3- <=> ADP + Orthophosphate + Oxaloacetate (R00344, EC 6.4.1.1). Catalysed by pyruvate carboxylase: 118426447.
Acetyl-CoA => Malonyl-CoA. ATP + Acetyl-CoA + HCO3- <=> ADP + Orthophosphate + Malonyl-CoA (R00742, EC 6.4.1.2). Catalysed by acetyl-CoA carboxylase / biotin carboxylase 1: 118407454.
(R)-Lactate => Pyruvate. (R)-Lactate + 2 Ferricytochrome c <=> Pyruvate + 2 Ferrocytochrome c + 2 H+ (R00197, EC 1.1.2.4). Catalysed by D-lactate dehydrogenase (cytochrome): 118417633.
Phosphoenolpyruvate => Pyruvate. Nucleoside triphosphate + Pyruvate <=> NDP + Phosphoenolpyruvate (R02320, EC 2.7.1.40). Catalysed by pyruvate kinase: 118408074.
Oxaloacetate <=> Phosphoenolpyruvate. GTP + Oxaloacetate <=> GDP + Phosphoenolpyruvate + CO2 (R00431, EC 4.1.1.32). Catalysed by phosphoenolpyruvate carboxykinase (GTP): 118418588.
Oxaloacetate <=> Phosphoenolpyruvate. ITP + Oxaloacetate <=> IDP + Phosphoenolpyruvate + CO2 (R00726, EC 4.1.1.32). Catalysed by phosphoenolpyruvate carboxykinase (GTP): 118418588.
(S)-Malate <=> Fumarate. (S)-Malate <=> Fumarate + H2O (R01082, EC 4.2.1.2). Catalysed by fumarate hydratase, class I: 118430850; fumarate hydratase, class II: 118420519.
Ethanol <=> Acetaldehyde. Ethanol + NADP+ <=> Acetaldehyde + NADPH + H+ (R00746, EC 1.1.1.2). Catalysed by alcohol dehydrogenase (NADP+): 118403574, 118404184, 118406557, 118406558, 118407231, 118407376, 118407384, 118407390, 118407402, 118408019.
Acetaldehyde <=> Acetate. Acetaldehyde + NAD+ + H2O <=> Acetate + NADH + H+ (R00710, EC 1.2.1.3). Catalysed by aldehyde dehydrogenase (NAD+): 118406638, 118425787, 118426095; aldehyde dehydrogenase family 9 member A1: 118422089; aldehyde dehydrogenase family 7 member A1: 118409632.
Ethanol <=> Acetaldehyde. Ethanol + NAD+ <=> Acetaldehyde + NADH + H+ (R00754, EC 1.1.1.1). Catalysed by alcohol dehydrogenase, propanol-preferring: 118414430, 118414431, 118414432, 118414324, 118413138, 118413163.
(R)-S-Lactoylglutathione => (R)-Lactate. (R)-S-Lactoylglutathione + H2O <=> Glutathione + (R)-Lactate (R01736, EC 3.1.2.6). Catalysed by hydroxyacylglutathione hydrolase: 118429584.
(R)-Lactaldehyde <=> Methylglyoxal. (R)-Lactaldehyde + NAD+ <=> Methylglyoxal + NADH + H+ (R02527, EC 1.1.1.79). Catalysed by glyoxylate/hydroxypyruvate reductase: 118412687.
(R)-S-Lactoylglutathione <=> Methylglyoxal. (R)-S-Lactoylglutathione <=> Glutathione + Methylglyoxal (R02530, EC 4.4.1.5). Catalysed by lactoylglutathione lyase: 118418784.

Other genes on the map
118413304: pyruvate dehydrogenase protein X component-like [K13997]

This pathway is Pyruvate metabolism - Branchiostoma floridae (Florida lancelet).
KEGG pathway bfo00620
Class: Metabolism > Carbohydrate metabolism

Modules complete in this genome
Pyruvate oxidation, pyruvate => acetyl-CoA (M00307)
